Polypeptide chain elongation in Phialophora macrospora

Class: Protein biosynthesis. Proteins placed by automatic annotation (unreviewed entries).

Member. Genes: PV04_01699 (A0A0D2G487)
  ATP + H2O = ADP + phosphate + H(+) [RHEA:13065]
Other members. Genes: MEF1 (PV04_00433, A0A0D2FUV7)
